L-tyrosine biosynthesis in Thermoactinomyces intermedius

Class: Amino-acid biosynthesis. Proteins placed by automatic annotation (unreviewed entries).

Sub-pathway: (4-hydroxyphenyl)pyruvate from prephenate (NAD(+) route)
Step 1 of 1: prephenate dehydrogenase (EC 1.3.1.12). Genes: I8U20_08570 (A0A8I1AG50)
  prephenate + NAD(+) = 3-(4-hydroxyphenyl)pyruvate + CO2 + NADH [RHEA:13869]
